One subsystem of Path2Models BMID000000142498, a genome-scale metabolic model of Mycoplasma haemolamae (strain Purdue): 1 reaction and 1 gene.
The model assigns no subsystems; reactions are grouped by the KEGG pathway of their KEGG reaction, so a group may be only a fragment of its pathway. Arrows are two-way because the pipeline did not curate directions.

- ATP + L-glutamate + tRNA(Glu) ⇌ diphosphate(3-) + AMP + L-glutamyl-tRNA(Glu) in the intracellular. L-glutamate:tRNA(Glu) ligase (AMP-forming) (EC 6.1.1.17, 6.1.1.24), encoded by MHLP_00510. KEGG R05578.

Subsystem: Porphyrin and chlorophyll metabolism